A KEGG organism pathway
Organism: Plutella xylostella (diamondback moth) (Eukaryotes > Animals > Insects > Lepidoptera)
Genes are placed on KEGG's reference pathway by orthology. The organism may not use every step.

## Reactions
* OPC8-CoA => trans-2-Enoyl-OPC8-CoA. OPC8-CoA + FAD <=> trans-2-Enoyl-OPC8-CoA + FADH2 (R07888, EC 1.3.3.6). Catalysed by acyl-CoA oxidase: LOC105397949 (105397949), LOC105381535 (105381535), Acox3 (105380932), LOC105398034 (105398034), LOC105385488 (105385488).
* OPC6-CoA => trans-2-Enoyl-OPC6-CoA. OPC6-CoA + FAD <=> trans-2-Enoyl-OPC6-CoA + FADH2 (R07892, EC 1.3.3.6). Catalysed by acyl-CoA oxidase: LOC105397949, LOC105381535, Acox3, LOC105398034, LOC105385488.
* OPC4-CoA => trans-2-Enoyl-OPC4-CoA. OPC4-CoA + FAD <=> trans-2-Enoyl-OPC4-CoA + FADH2 (R07896, EC 1.3.3.6). Catalysed by acyl-CoA oxidase: LOC105397949, LOC105381535, Acox3, LOC105398034, LOC105385488.
* Phosphatidylcholine => (9Z,12Z,15Z)-Octadecatrienoic acid. Phosphatidylcholine + H2O <=> 1-Acyl-sn-glycero-3-phosphocholine + (9Z,12Z,15Z)-Octadecatrienoic acid (R07859, EC 3.1.1.4). Catalysed by secretory phospholipase A2: GXIVsPLA2 (105388102), LOC105391939 (105391939), LOC105390480 (105390480), LOC105394204 (105394204); calcium-independent phospholipase A2: iPLA2-VIA (105386252).

This pathway is alpha-Linolenic acid metabolism - Plutella xylostella (diamondback moth).
KEGG pathway pxy00592
Class: Metabolism > Lipid metabolism
